Pathway: Efferocytosis - Aeromonas sp. 2692-1
KEGG pathway aej04148
Organism: Aeromonas sp. 2692-1 (Prokaryotes > Bacteria > other Gammaproteobacteria > Aeromonas)
The steps and any description are KEGG's general ones. This genome's genes are matched to them by orthology.
Class: Cellular Processes > Transport and catabolism

## Genes
  E5E97_10970: type III PLP-dependent enzyme [K01581; EC 4.1.1.17]
  petA (E5E97_02265): ubiquinol-cytochrome c reductase iron-sulfur subunit [K00411; EC 7.1.1.8]
